MapMan bin: Amino acid metabolism > degradation > cysteine > mercaptopyruvate sulfurtransferase
Species: Secale cereale
Database: MapMan bin assignment (PLAZA 5.0)
Identifier: 4.2.6.1
Parent bin: Amino acid metabolism > degradation > cysteine

Genes assigned to this bin (3):
- GWHGASIY024509
- GWHGASIY031326
- GWHGASIY031327
